Alanine and aspartate metabolism in Megamonas rupellensis DSM 19944
Subsystem of AGORA2 Megamonas rupellensis DSM 19944, a genome-scale metabolic model of Megamonas rupellensis DSM 19944, version 2.01. It holds 7 reactions and 11 genes.
Reactions are grouped by the subsystem they have in other AGORA2 strains.

1. Alanine dehydrogenase (EC 1.4.1.1)
   L-alanine + H2O + NAD+ <=> H+ + NADH + Ammonium + Pyruvate  (cytoplasm)
   Genes: ald [F553_RS0109200]
   MetaNetX MNXR81648

2. Alanine Racemase, EC 5.1.1.1
   L-alanine <=> D-alanine  (cytoplasm)
   Genes: alr [F553_RS0107640]
   Rhea 20252; KEGG R00401; MetaNetX MNXR95693

3. D-alanine--D-alanine ligase (EC 6.3.2.4)
   2 D-alanine + ATP => ADP + D-Alanyl-D-alanine + H+ + phosphate  (cytoplasm)
   MetaNetX MNXR614

4. Argininosuccinate Synthase, EC 6.3.4.5
   L-aspartate + ATP + L-citrulline => AMP + N(omega)-(L-Arginino)succinate + H+ + Diphosphate  (cytoplasm)
   Genes: F553_RS0100345
   Rhea 10935; KEGG R01954; MetaNetX MNXR95949

5. Argininosuccinate Lyase, EC 4.3.2.1
   N(omega)-(L-Arginino)succinate <=> L-arginine + Fumarate  (cytoplasm)
   Genes: argH [F553_RS0100350]
   Rhea 24023; KEGG R01086; MetaNetX MNXR95948

6. L-aspartase, EC 4.3.1.1
   L-aspartate => Fumarate + Ammonium  (cytoplasm)
   Genes: F553_RS0101745 or F553_RS12025
   Rhea 16604; KEGG R00490; MetaNetX MNXR96099

7. Aspartate Transaminase, EC 2.6.1.1
   2-Oxoglutarate + L-aspartate <=> L-glutamate + Oxaloacetate  (cytoplasm)
   Genes: F553_RS0108720 or F553_RS0108350 or F553_RS0110280 or F553_RS0111555 or pdxR [F553_RS0102370]
   Rhea 21827; KEGG R00355; MetaNetX MNXR96079

Genes: ald, alr, argH, F553_RS0100345, F553_RS0101745, F553_RS12025, F553_RS0108720, F553_RS0108350, F553_RS0110280, F553_RS0111555, pdxR